D-glucarate degradation in Streptomyces showdoensis

Class: Carbohydrate acid metabolism. Proteins placed by automatic annotation (unreviewed entries).

Sub-pathway: 2,5-dioxopentanoate from D-glucarate
Step 2 of 2: 5-dehydro-4-deoxyglucarate dehydratase (EC 4.2.1.41). Genes: VO63_13065 (A0A2P2GPL8)
  5-dehydro-4-deoxy-D-glucarate + H(+) = 2,5-dioxopentanoate + CO2 + H2O [RHEA:24608]
